# alpha-Linolenic acid metabolism - Mucilaginibacter gossypii
KEGG pathway mgos00592
Organism: Mucilaginibacter gossypii (Prokaryotes > Bacteria > Bacteroidota > Mucilaginibacter)
Derived from the reference map by orthology, which does not show that the pathway is active here.
Class: Metabolism > Lipid metabolism

Reactions
* 3-Oxo-OPC8-CoA => OPC6-CoA. OPC6-CoA + Acetyl-CoA <=> CoA + 3-Oxo-OPC8-CoA (R07891, EC 2.3.1.16). Catalysed by acetyl-CoA acyltransferase: DIU38_015390.
* 3-Oxo-OPC6-CoA => OPC4-CoA. OPC4-CoA + Acetyl-CoA <=> CoA + 3-Oxo-OPC6-CoA (R07895, EC 2.3.1.16). Catalysed by acetyl-CoA acyltransferase: DIU38_015390.
* 3-Oxo-OPC4-CoA => (+)-7-Isojasmonic acid CoA. (+)-7-Isojasmonic acid CoA + Acetyl-CoA <=> CoA + 3-Oxo-OPC4-CoA (R07899, EC 2.3.1.16). Catalysed by acetyl-CoA acyltransferase: DIU38_015390.
